A KEGG organism pathway
Organism: Marinomonas arctica (Prokaryotes > Bacteria > other Gammaproteobacteria > Marinomonas)
Genes are placed on KEGG's reference pathway by orthology. The organism may not use every step.

Reactions:
* Formaldehyde => Formate. Formaldehyde + NAD+ + H2O <=> Formate + NADH + H+ (R00604, EC 1.2.1.46). Catalysed by glutathione-independent formaldehyde dehydrogenase: fdhA (IBG28_06690).
* trans-3-Chloro-2-propene-1-ol => trans-3-Chloroallyl aldehyde. trans-3-Chloro-2-propene-1-ol + NAD+ <=> trans-3-Chloroallyl aldehyde + NADH + H+ (R05233, EC 1.1.1.1). Catalysed by alcohol dehydrogenase: IBG28_01075; S-(hydroxymethyl)glutathione dehydrogenase / alcohol dehydrogenase: IBG28_04075; alcohol dehydrogenase: yiaY (IBG28_14645).
* cis-3-Chloro-2-propene-1-ol => cis-3-Chloroallyl aldehyde. cis-3-Chloro-2-propene-1-ol + NAD+ <=> cis-3-Chloroallyl aldehyde + NADH + H+ (R05234, EC 1.1.1.1). Catalysed by alcohol dehydrogenase: IBG28_01075; S-(hydroxymethyl)glutathione dehydrogenase / alcohol dehydrogenase: IBG28_04075; alcohol dehydrogenase: yiaY.

This pathway is Chloroalkane and chloroalkene degradation - Marinomonas arctica.
KEGG pathway mard00625
Class: Metabolism > Xenobiotics biodegradation and metabolism
